One subsystem of 293424.17 (emmamglass/bacterialvaginosis_interactions), a genome-scale metabolic model of uncultured Gardnerella sp.: 4 reactions and 3 genes.
The model file names no subsystems; reactions are grouped by the subsystem or pathway that their identifiers have in BiGG, VMH, KEGG or MetaCyc, so a group may be only a fragment of its pathway.
The model names genes by KEGG entries, such as gvh:HMPREF9231_0841. These are probably homologs, not this organism's own genes.

1. Valine Transaminase, EC 2.6.1.42, 2.6.1.6
   2-Oxoglutarate + L-Valine ⇌ L-Glutamate + 3-Methyl-2-oxobutanoate  (cytosol)
   Genes: gvh:HMPREF9231_0841

2. Isoleucine Transaminase, EC 2.6.1.42
   L-Isoleucine + 2-Oxoglutarate ⇌ 3MOP + L-Glutamate  (cytosol)
   Genes: gvh:HMPREF9231_0841

3. BRANCHED-CHAINAMINOTRANSFERLEU-RXN, EC 2.6.1.42, 2.6.1.6, 2.6.1.67
   L-Leucine + 2-Oxoglutarate ⇌ 4MOP + L-Glutamate  (cytosol)
   Genes: gvh:HMPREF9231_0841

4. Propionyl-Coa Carboxylase, EC 6.4.1.3
   ATP + Propionyl-CoA + H2CO3 → D-methylmalonyl-CoA + ADP + Phosphate + H+  (cytosol)
   Genes: gva:HMPREF0424_1199 or gvh:HMPREF9231_0304

Subsystem: Valine, leucine and isoleucine degradation